Streptomyces cavourensis NA4

Carbohydrate-active enzymes of this genome, by CAZy family (locus or protein name [GenBank protein]).
Taxonomy ID: 67258
Lineage: cellular organisms; Bacteria; Bacillati; Actinomycetota; Actinomycetes; Kitasatosporales; Streptomycetaceae; Streptomyces
Glycoside Hydrolases (GH) in 101 proteins; GlycosylTransferases (GT) in 58 proteins; Polysaccharide Lyases (PL) in 2 proteins; Carbohydrate Esterases (CE) in 6 proteins; Auxiliary Activitys (AA) in 5 proteins; Carbohydrate-Binding Modules (CBM) in 50 proteins

GH1 (6): OUQ49_11150 [WAE66265.1]; OUQ49_01145 [WAE64440.1]; OUQ49_18980 [WAE67666.1]; OUQ49_31180 [WAE70605.1]; OUQ49_25320 [WAE68817.1]; OUQ49_28010 [WAE69306.1]
GH2 (1): OUQ49_02125 [WAE64618.1]
GH2+CBM42+CBM42 (1): OUQ49_28375 [WAE69369.1]
GH3 (6): OUQ49_02750 [WAE70262.1]; OUQ49_09225 [WAE65917.1]; OUQ49_10890 [WAE66218.1]; OUQ49_01130 [WAE64437.1]; OUQ49_19420 [WAE67737.1]; OUQ49_23615 [WAE68502.1]
GH4 (2): OUQ49_29810 [WAE69626.1]; OUQ49_10410 [WAE66134.1]
GH5 (2): OUQ49_28400 [WAE69374.1]; OUQ49_23835 [WAE68543.1]
GH6 (3): OUQ49_22720 [WAE68338.1]; OUQ49_11330 [WAE66297.1]; OUQ49_24440 [WAE68657.1]
GH6+CBM3 (1): OUQ49_32320 [WAE70616.1]
GH13 (5): OUQ49_00560 [WAE64330.1]; OUQ49_28040 (TreY) [WAE69312.1]; OUQ49_24550 (TreS) [WAE68676.1]; OUQ49_08285 [WAE65745.1]; OUQ49_24555 [WAE68677.1]
GH13+CBM20 (1): OUQ49_08275 [WAE65743.1]
GH13+CBM41+CBM41+CBM48+GH13 (1): OUQ49_08270 (PulA) [WAE65742.1]
GH15 (2): OUQ49_06375 [WAE65386.1]; OUQ49_06040 [WAE70298.1]
GH16 (3): OUQ49_08620 [WAE65806.1]; OUQ49_10990 [WAE66236.1]; OUQ49_02635 [WAE64705.1]
GH18 (4): OUQ49_01160 [WAE64443.1]; OUQ49_04170 [WAE64989.1]; OUQ49_22660 [WAE68327.1]; OUQ49_32485 [WAE70122.1]
GH18+CBM5 (1): OUQ49_04245 [WAE65003.1]
GH20 (4): OUQ49_28540 [WAE69401.1]; OUQ49_01150 [WAE64441.1]; OUQ49_21555 [WAE68130.1]; OUQ49_11885 [WAE66396.1]
GH23 (1): OUQ49_18065 [WAE70433.1]
GH25 (2): OUQ49_23930 [WAE68561.1]; OUQ49_00890 [WAE64391.1]
GH29 (1): OUQ49_28015 (fragment) [WAE69307.1]
GH30+CBM13 (1): OUQ49_00455 [WAE64310.1]
GH31 (1): OUQ49_04015 [WAE64959.1]
GH33 (1): OUQ49_21635 [WAE68140.1]
GH35 (1): OUQ49_07170 [WAE65537.1]
GH43 (1): OUQ49_13760 [WAE66734.1]
GH55 (1): OUQ49_22910 [WAE68375.1]
GH64 (2): OUQ49_30155 [WAE69694.1]; OUQ49_25445 [WAE70531.1]
GH65+CBM32 (1): OUQ49_22640 [WAE68323.1]
GH75 (1): OUQ49_28865 [WAE69461.1]
GH77 (1): OUQ49_10365 (MalQ) [WAE66125.1]
GH81 (1): OUQ49_19000 [WAE67670.1]
GH84+CBM32 (1): OUQ49_10375 [WAE66127.1]
GH92 (1): OUQ49_11070 [WAE66250.1]
GH101+CBM51 (1): OUQ49_25450 [WAE68841.1]
GH109 (1): OUQ49_03185 [WAE64805.1]
GH114 (1): OUQ49_00540 [WAE64326.1]
GH154 (1): OUQ49_30655 [WAE69783.1]
GH158+CBM32 (1): OUQ49_31170 [WAE69876.1]
GH171 (1): OUQ49_05480 [WAE65224.1]
GH178 (1): OUQ49_08835 [WAE65844.1]
GH184 (1): OUQ49_22980 [WAE68387.1]
GHnc (10): OUQ49_21655 [WAE68143.1]; OUQ49_07035 [WAE65511.1]; OUQ49_31910 [WAE70011.1]; OUQ49_28365 [WAE69367.1]; OUQ49_29960 [WAE69655.1]; OUQ49_06240 [WAE65361.1]; OUQ49_22480 [WAE68292.1]; OUQ49_00725 [WAE64359.1]; OUQ49_13060 [WAE66607.1]; OUQ49_27085 [WAE69135.1]
GHnc+CBM50 (3): OUQ49_12610 [WAE66523.1]; OUQ49_31210 [WAE69882.1]; OUQ49_12605 [WAE70367.1]
GT1 (4): OUQ49_27005 [WAE69121.1]; OUQ49_24760 [WAE68716.1]; OUQ49_24935 (fragment) [WAE68747.1]; OUQ49_28080 (MgT) [WAE69320.1]
GT2 (16): OUQ49_11490 [WAE66326.1]; OUQ49_30515 [WAE69757.1]; OUQ49_13510 [WAE66687.1]; OUQ49_02275 [WAE64645.1]; OUQ49_21650 [WAE68142.1]; OUQ49_09670 [WAE65998.1]; OUQ49_31615 [WAE69957.1]; OUQ49_27505 [WAE69214.1]; OUQ49_22700 [WAE68334.1]; OUQ49_10065 [WAE66070.1]; OUQ49_10015 [WAE70334.1]; OUQ49_24425 [WAE68654.1]; OUQ49_17365 [WAE67383.1]; OUQ49_04145 [WAE64984.1]; OUQ49_09315 [WAE65934.1]; OUQ49_10985 [WAE66235.1]
GT4 (18): OUQ49_02770 [WAE64730.1]; OUQ49_31970 [WAE70614.1]; OUQ49_10055 [WAE66068.1]; OUQ49_07845 [WAE65661.1]; OUQ49_23180 [WAE70502.1]; OUQ49_27500 [WAE69213.1]; OUQ49_01770 [WAE64555.1]; OUQ49_06105 [WAE65338.1]; OUQ49_08845 [WAE65846.1]; OUQ49_04570 [WAE65066.1]; OUQ49_31945 [WAE70018.1]; OUQ49_09305 [WAE65932.1]; OUQ49_27480 [WAE69209.1]; OUQ49_18565 (MshA) [WAE67590.1]; OUQ49_10070 [WAE66071.1]; OUQ49_05920 [WAE65306.1]; OUQ49_10050 [WAE66067.1]; OUQ49_24940 [WAE68748.1]
GT20 (1): OUQ49_18885 [WAE67651.1]
GT28 (1): OUQ49_07595 (MurG) [WAE65616.1]
GT35 (1): OUQ49_24560 (GlgP) [WAE68678.1]
GT39 (1): OUQ49_13105 [WAE66616.1]
GT51 (4): OUQ49_16760 [WAE67272.1]; OUQ49_15010 [WAE66955.1]; OUQ49_11615 [WAE66345.1]; OUQ49_22530 [WAE68302.1]
GT81 (1): OUQ49_18890 [WAE67652.1]
GT87 (1): OUQ49_08940 [WAE70324.1]
GT119 (4): OUQ49_07600 (FtsW) [WAE65617.1]; OUQ49_24075 [WAE68588.1]; OUQ49_16510 [WAE67227.1]; OUQ49_10110 (RodA) [WAE66078.1]
GT121 (1): OUQ49_31960 [WAE70021.1]
GTnc (5): OUQ49_01780 [WAE64557.1]; OUQ49_08610 [WAE65804.1]; OUQ49_12270 [WAE66465.1]; OUQ49_22435 [WAE68284.1]; OUQ49_30245 [WAE70592.1]
PL8 (1): OUQ49_32905 [WAE70200.1]
PL31 (1): OUQ49_07005 [WAE65505.1]
CE1 (1): OUQ49_24890 [WAE68739.1]
CE4 (2): OUQ49_31360 [WAE69909.1]; OUQ49_23925 [WAE68560.1]
CE9 (1): OUQ49_18860 (NagA) [WAE67646.1]
CE14 (2): OUQ49_22070 (McA) [WAE68221.1]; OUQ49_22890 (MshB) [WAE68372.1]
AA10 (5): OUQ49_00670 [WAE64349.1]; OUQ49_11310 [WAE66294.1]; OUQ49_11140 [WAE66263.1]; OUQ49_27050 [WAE69128.1]; OUQ49_05765 [WAE65277.1]
CBM2+GH18 (2): OUQ49_20410 [WAE67920.1]; OUQ49_24255 [WAE68622.1]
CBM3+GHnc (1): OUQ49_28535 [WAE69400.1]
CBM5+GH19 (1): OUQ49_15170 [WAE66984.1]
CBM6 (2): OUQ49_29555 [WAE69583.1]; OUQ49_30445 [WAE69747.1]
CBM11+GH3 (1): OUQ49_25325 [WAE68818.1]
CBM12 (2): OUQ49_14685 [WAE66894.1]; OUQ49_14680 [WAE66893.1]
CBM12+GH19 (1): OUQ49_32420 [WAE70110.1]
CBM13 (7): OUQ49_28805 [WAE69452.1]; OUQ49_27140 [WAE69146.1]; OUQ49_25375 [WAE68828.1]; OUQ49_32335 [WAE70093.1]; OUQ49_21660 [WAE68144.1]; OUQ49_29480 [WAE69571.1]; OUQ49_22550 [WAE68306.1]
CBM16+GH18 (2): OUQ49_22345 [WAE70494.1]; OUQ49_25975 [WAE68933.1]
CBM25+CBM25+GH13 (1): OUQ49_02085 [WAE64610.1]
CBM32+CBM32+CBM32+GH87 (1): OUQ49_02010 [WAE64599.1]
CBM32+CBM32+GH16 (1): OUQ49_01235 [WAE64458.1]
CBM32+GH55 (1): OUQ49_01240 [WAE64459.1]
CBM32+GH87 (1): OUQ49_32205 [WAE70069.1]
CBM35 (3): OUQ49_09575 [WAE65979.1]; OUQ49_18845 [WAE67643.1]; OUQ49_27950 [WAE69295.1]
CBM48+GH13 (4): OUQ49_28045 (GlgX) [WAE69313.1]; OUQ49_24615 (GlgX) [WAE68689.1]; OUQ49_24540 (GlgB) [WAE68674.1]; OUQ49_28005 (TreZ) [WAE70559.1]
CBM50 (2): OUQ49_30315 [WAE69723.1]; OUQ49_24820 [WAE68727.1]
CBM50+GHnc (1): OUQ49_32185 [WAE70065.1]
CBM92 (1): OUQ49_09540 [WAE65972.1]
CBMnc+GH92 (1): OUQ49_27630 [WAE69235.1]